L-serine biosynthesis in Shewanella baltica OS155

Class: Amino-acid biosynthesis. Proteins placed by automatic annotation (unreviewed entries).

Sub-pathway: L-serine from 3-phospho-D-glycerate
Step 1 of 3: phosphoglycerate dehydrogenase (EC 1.1.1.95); 2-oxoglutarate reductase (EC 1.1.1.399). Genes: Sbal_3502 (A3D8B6)
  (2R)-3-phosphoglycerate + NAD(+) = 3-phosphooxypyruvate + NADH + H(+) [RHEA:12641]
  (R)-2-hydroxyglutarate + NAD(+) = 2-oxoglutarate + NADH + H(+) [RHEA:49612]
Step 3 of 3: phosphoserine phosphatase (EC 3.1.3.3). Genes: Sbal_3222 (A3D7I9)
  O-phospho-D-serine + H2O = D-serine + phosphate [RHEA:24873]
  O-phospho-L-serine + H2O = L-serine + phosphate [RHEA:21208]
